Organism: Lactiplantibacillus plantarum ZJ316, genome GCF_000338115.2 (Bacilli); 7 of 10 orthologous groups of one pathway present.

- ThrA, Homoserine dehydrogenase (COG0460; EC 1.1.1.3): ZJ316_RS03440 (WP_003640905.1, 428 aa), ZJ316_RS11875 (WP_015380666.1, 426 aa)
- MetA, Homoserine O-succinyltransferase (COG1897; EC 2.3.1.46): ZJ316_RS11885 (WP_015380668.1, 291 aa)
- MetC, Cystathionine gamma-synthase (COG0626; EC 2.5.1.48): ZJ316_RS02170 (WP_015379704.1, 381 aa), ZJ316_RS12200 (WP_013355804.1, 373 aa)
- MET17, O-acetylhomoserine sulfhydrylase (COG2873; EC 2.5.1.49): ZJ316_RS11880 (WP_015380667.1, 428 aa)
- MetE, Methionine synthase II (cobalamin-independent) (COG0620; EC 2.1.1.14): ZJ316_RS06905 (WP_015380201.1, 768 aa), ZJ316_RS08800 (WP_003640567.1, 382 aa), ZJ316_RS12530 (WP_015380730.1, 222 aa), ZJ316_RS14925 (WP_015381025.1, 372 aa)
- MetH1, Methionine synthase I (cobalamin-dependent), methyltransferase domain (COG0646; EC 2.1.1.13): ZJ316_RS06900 (WP_011101376.1, 618 aa)
- MetK, S-adenosylmethionine synthetase (COG0192; EC 2.5.1.6): ZJ316_RS06395 (WP_003644222.1, 395 aa)
Not found in this genome: MET2 (COG2021), MetH2 (COG1410), MetK2 (COG1812)

Pathway or system: Methionine biosynthesis.
